# D-Amino acid metabolism - Hymenobacter swuensis
KEGG pathway hsw00470
Organism: Hymenobacter swuensis (Prokaryotes > Bacteria > Bacteroidota > Hymenobacter)
Projected from a reference pathway through KEGG orthologs, so not all of it need apply to this organism.
Class: Metabolism > Metabolism of other amino acids

Reactions:
* L-Alanine <=> D-Alanine (R00401, EC 5.1.1.1). Catalysed by Alr-MurF fusion protein: Hsw_0324.
* D-Alanine => D-Alanyl-D-alanine. ATP + 2 D-Alanine <=> ADP + Orthophosphate + D-Alanyl-D-alanine (R01150, EC 6.3.2.4). Catalysed by D-alanine-D-alanine ligase: Hsw_2855.
* D-Glutamine => D-Glutamate. D-Glutamine + H2O <=> D-Glutamate + Ammonia (R01579, EC 3.5.1.2). Catalysed by phosphoribosylformylglycinamidine synthase subunit PurQ / glutaminase: Hsw_3819.
* D-Glutamate => UDP-N-acetylmuramoyl-L-alanyl-D-glutamate. ATP + UDP-N-acetylmuramoyl-L-alanine + D-Glutamate <=> ADP + Orthophosphate + UDP-N-acetylmuramoyl-L-alanyl-D-glutamate (R02783, EC 6.3.2.9). Catalysed by UDP-N-acetylmuramoylalanine--D-glutamate ligase: Hsw_1172.
* N-Acetyl-D-glutamate <=> N-Acetyl-L-glutamate (R13097, EC 5.1.1.25). Catalysed by L-Ala-D/L-Glu epimerase / N-acetyl-D-glutamate racemase: Hsw_1047.
* L-Glutamate <=> D-Glutamate (R00260, EC 5.1.1.3). Catalysed by glutamate racemase: Hsw_1269.
* LL-2,6-Diaminoheptanedioate <=> meso-2,6-Diaminoheptanedioate (R02735, EC 5.1.1.7). Catalysed by diaminopimelate epimerase: Hsw_3555.
* meso-2,6-Diaminoheptanedioate => L-Lysine. meso-2,6-Diaminoheptanedioate <=> L-Lysine + CO2 (R00451, EC 4.1.1.20). Catalysed by diaminopimelate decarboxylase: Hsw_1563.

Compounds on the reference map, across all species:
Pyruvate; L-Glutamate; 2-Oxoglutarate; Oxaloacetate; Glycine; L-Alanine; L-Lysine; L-Aspartate; L-Arginine; L-Glutamine; L-Serine; L-Methionine; L-Ornithine; L-Phenylalanine; Acetaldehyde; L-Cysteine; D-Alanine; Putrescine; L-Histidine; L-Proline; Phenylpyruvate; L-Threonine; D-Glutamate; D-Aspartate; 5-Aminopentanoate; 2,5-Dioxopentanoate; D-Ornithine; N-Acetyl-L-glutamate; LL-2,6-Diaminoheptanedioate; meso-2,6-Diaminoheptanedioate; UDP-N-acetylmuramoyl-L-alanyl-D-glutamate; D-Lysine; D-Serine; D-Proline; D-Arginine; D-Cysteine; D-Glutamine; D-Threonine; D-Methionine; D-Alanyl-D-alanine; 5-Amino-2-oxopentanoic acid; Hydroxyproline; 4-Methylthio-2-oxobutanoic acid; Bacitracin; Cadaverine; D-Lombricine; 5-Oxo-D-proline; D-Phenylalanine; N-Phospho-D-lombricine; 6-Amino-2-oxohexanoate; 2-Amino-4-oxopentanoic acid; cis-4-Hydroxy-D-proline; 1-Pyrroline-2-carboxylate; 5-Guanidino-2-oxopentanoate; 5-D-Glutamyl-D-glutamyl-peptide; (2R,4S)-2,4-Diaminopentanoate; O-D-Alanyl-poly(ribitol phosphate); 1-Pyrroline-4-hydroxy-2-carboxylate; D-Alanyl-alanyl-poly(glycerolphosphate); (2R,5S)-2,5-Diaminohexanoate; N-Acetyl-D-phenylalanine; 2-Amino-5-oxohexanoate; Linatine; 2-Oxo-4-hydroxy-5-aminovalerate; Pyrrole-2-carboxylate; D-Histidine; Staphylopine; (2S)-2-Amino-4-{[(1R)-1-carboxy-2-(1H-imidazol-4-yl)ethyl]amino}butanoate; N-Acetyl-D-glutamate

Related pathways:
* Glycolysis / Gluconeogenesis; Citrate cycle (TCA cycle); Alanine, aspartate and glutamate metabolism; Glycine, serine and threonine metabolism; Cysteine and methionine metabolism; Lysine biosynthesis; Lysine degradation; Arginine and proline metabolism; Histidine metabolism; Phenylalanine metabolism; Peptidoglycan biosynthesis; Pyruvate metabolism
